Biosynthesis of 12-, 14- and 16-membered macrolides - Actinacidiphila reveromycinica
KEGG pathway arev00522
Organism: Actinacidiphila reveromycinica (Prokaryotes > Bacteria > Actinomycetota > Actinacidiphila)
The steps and any description are KEGG's general ones. This genome's genes are matched to them by orthology.
Class: Metabolism > Metabolism of terpenoids and polyketides

Reactions:
* Protomycinolide IV => Mycinamicin VIII. dTDP-D-desosamine + Protomycinolide IV <=> Mycinamicin VIII + dTDP (R10876, EC 2.4.1.-). Catalysed by protomycinolide IV desosaminyltransferase: RVR_2916.
